Glycerolipid metabolism - Vibrio campbellii ATCC BAA-1116
KEGG pathway vca00561
Organism: Vibrio campbellii ATCC BAA-1116 (Prokaryotes > Bacteria > other Gammaproteobacteria > Vibrio)
Genes are placed on KEGG's reference pathway by orthology. The organism may not use every step.
Class: Metabolism > Lipid metabolism

[Acylglycerol degradation (module M00098, partly present)]
1) Triacylglycerol => 1,2-Diacyl-sn-glycerol. Triacylglycerol + H2O <=> 1,2-Diacyl-sn-glycerol + Fatty acid (R02250, EC 3.1.1.3). Catalysed by triacylglycerol lipase: M892_00060.
2) 1,2-Diacyl-sn-glycerol => 1-Acylglycerol. 1,2-Diacyl-sn-glycerol + H2O <=> 1-Acylglycerol + Fatty acid (R02687, EC 3.1.1.3). Catalysed by triacylglycerol lipase: M892_00060.
3) 1-Acylglycerol => Glycerol. Reaction R01351. No gene is listed for this step.

[Further reactions]
- sn-Glycerol 3-phosphate => 1-Acyl-sn-glycerol 3-phosphate. sn-Glycerol 3-phosphate + Acyl-CoA <=> 1-Acyl-sn-glycerol 3-phosphate + CoA (R00851, EC 2.3.1.15). Catalysed by glycerol-3-phosphate O-acyltransferase: M892_11340.
- 1-Acyl-sn-glycerol 3-phosphate => Phosphatidate. Phosphatidate + CoA <=> 1-Acyl-sn-glycerol 3-phosphate + Acyl-CoA (R02241, EC 2.3.1.51). Catalysed by 1-acyl-sn-glycerol-3-phosphate acyltransferase: M892_12940.
- Glycerol => sn-Glycerol 3-phosphate. ATP + Glycerol <=> ADP + sn-Glycerol 3-phosphate (R00847, EC 2.7.1.30). Catalysed by glycerol kinase: glpK (M892_14530).
- Acyl phosphate + sn-Glycerol 3-phosphate => 1-Acyl-sn-glycerol 3-phosphate. Acyl phosphate + sn-Glycerol 3-phosphate <=> 1-Acyl-sn-glycerol 3-phosphate + Orthophosphate (R12241, EC 2.3.1.275). Catalysed by acyl phosphate:glycerol-3-phosphate acyltransferase: M892_08610.
- 1,2-Diacyl-sn-glycerol => Phosphatidate. ATP + 1,2-Diacyl-sn-glycerol <=> ADP + Phosphatidate (R02240, EC 2.7.1.107). Catalysed by diacylglycerol kinase (ATP): M892_09530, M892_24890.
- Digalactosyl-diacylglycerol => 1,2-Diacyl-3-beta-D-galactosyl-sn-glycerol. Digalactosyl-diacylglycerol + H2O <=> 1,2-Diacyl-3-beta-D-galactosyl-sn-glycerol + D-Galactose (R04470, EC 3.2.1.22). Catalysed by alpha-galactosidase: M892_03890.
- D-Glycerate => 2-Phospho-D-glycerate. D-Glycerate + ATP <=> 2-Phospho-D-glycerate + ADP (R08572, EC 2.7.1.165). Catalysed by glycerate 2-kinase: M892_18270.
- Acyl-[acyl-carrier protein] => Acyl phosphate. Acyl-[acyl-carrier protein] + Orthophosphate <=> Acyl phosphate + Acyl-carrier protein (R12240, EC 2.3.1.274). Catalysed by phosphate acyltransferase: M892_16405.
